# One carbon pool by folate - Streptomyces moderatus
KEGG pathway smod00670
Organism: Streptomyces moderatus (Prokaryotes > Bacteria > Actinomycetota > Streptomyces)
Genes are placed on KEGG's reference pathway by orthology. The organism may not use every step.
Only part of this genome's gene assignments is listed here.
Class: Metabolism > Metabolism of cofactors and vitamins

## Methionine degradation (module M00035, partly present)
1. L-Methionine => S-Adenosyl-L-methionine. Orthophosphate + Diphosphate + S-Adenosyl-L-methionine <=> ATP + L-Methionine + H2O (R00177, EC 2.5.1.6). Catalysed by S-adenosylmethionine synthetase: metK (POD33_28220).
2. S-Adenosyl-L-methionine => S-Adenosyl-L-homocysteine. Reaction R04858.
3. S-Adenosyl-L-homocysteine => L-Homocysteine. S-Adenosyl-L-homocysteine + H2O <=> Adenosine + L-Homocysteine (R00192, EC 3.13.2.1). Catalysed by adenosylhomocysteinase: ahcY (POD33_07740).
4. L-Serine + L-Homocysteine => L-Cystathionine. Reaction R01290.

## Further reactions
* Tetrahydrofolate <=> 5,10-Methylenetetrahydrofolate. 5,10-Methylenetetrahydrofolate + Glycine + H2O <=> Tetrahydrofolate + L-Serine (R00945, EC 2.1.2.1). Catalysed by glycine hydroxymethyltransferase: POD33_17400, POD33_20085, POD33_20660.
* 5-Methyltetrahydrofolate <=> Tetrahydrofolate. 5-Methyltetrahydrofolate + L-Homocysteine <=> Tetrahydrofolate + L-Methionine (R00946, EC 2.1.1.13). Catalysed by 5-methyltetrahydrofolate--homocysteine methyltransferase: metH (POD33_27215).
* Tetrahydrofolate <=> 5,10-Methylenetetrahydrofolate. [Protein]-S8-aminomethyldihydrolipoyllysine + Tetrahydrofolate <=> Dihydrolipoylprotein + 5,10-Methylenetetrahydrofolate + Ammonia (R04125, EC 2.1.2.10). Catalysed by glycine cleavage system T protein (aminomethyltransferase): gcvT (POD33_20670).
* 5,10-Methylenetetrahydrofolate <=> Tetrahydrofolate. 5,10-Methylenetetrahydrofolate + dUMP + NADPH + H+ <=> Tetrahydrofolate + dTMP + NADP+ (R06613, EC 2.1.1.148). Catalysed by thymidylate synthase (FAD): thyX (POD33_22190).
* 5,10-Methylenetetrahydrofolate => 5-Methyltetrahydrofolate. 5-Methyltetrahydrofolate + NAD+ <=> 5,10-Methylenetetrahydrofolate + NADH + H+ (R07168, EC 1.5.1.54). Catalysed by methylenetetrahydrofolate reductase (NADH): metF (POD33_02220).
* 5,10-Methenyltetrahydrofolate => Folinic acid. Folinic acid <=> 5,10-Methenyltetrahydrofolate + H2O (R02300, EC 2.1.2.10). Catalysed by glycine cleavage system T protein (aminomethyltransferase): gcvT.
* 5,10-Methenyltetrahydrofolate => Tetrahydrofolate. 5'-Phosphoribosylglycinamide + 5,10-Methenyltetrahydrofolate + H2O <=> 5'-Phosphoribosyl-N-formylglycinamide + Tetrahydrofolate (R04326, EC 2.1.2.2). Catalysed by phosphoribosylglycinamide formyltransferase 1: purN (POD33_17200).
* 10-Formyltetrahydrofolate => Tetrahydrofolate. 10-Formyltetrahydrofolate + H2O <=> Formate + Tetrahydrofolate (R00944, EC 3.5.1.10). Catalysed by formyltetrahydrofolate deformylase: purU (POD33_13790).
* 10-Formyltetrahydrofolate <=> Tetrahydrofolate. 10-Formyltetrahydrofolate + 5'-Phosphoribosylglycinamide <=> Tetrahydrofolate + 5'-Phosphoribosyl-N-formylglycinamide (R04325, EC 2.1.2.2). Catalysed by phosphoribosylglycinamide formyltransferase 1: purN.
* 10-Formyltetrahydrofolate <=> Tetrahydrofolate. 10-Formyltetrahydrofolate + 1-(5'-Phosphoribosyl)-5-amino-4-imidazolecarboxamide <=> Tetrahydrofolate + 1-(5'-Phosphoribosyl)-5-formamido-4-imidazolecarboxamide (R04560, EC 2.1.2.3). Catalysed by phosphoribosylaminoimidazolecarboxamide formyltransferase / IMP cyclohydrolase: purH (POD33_17205).
* L-Homocysteine => L-Methionine. S-Methyl-L-methionine + L-Homocysteine <=> 2 L-Methionine (R11063, EC 2.1.1.10). Catalysed by homocysteine S-methyltransferase: mmuM (POD33_24410).

## Other genes on the map
* gcvP (POD33_28775): glycine cleavage system P protein (glycine dehydrogenase) [K00281; EC 1.4.4.2]
* lpdA (POD33_02635): dihydrolipoyl dehydrogenase [K00382; EC 1.8.1.4]
* lpdA (POD33_30970): dihydrolipoyl dehydrogenase [K00382; EC 1.8.1.4]
* gcvH (POD33_20665): glycine cleavage system H protein [K02437]

## Modules complete in this genome
* Glycine cleavage system (M00621)
